# Amino acid metabolism > biosynthesis > aspartate family > asparagine > glutamine-dependent asparagine synthetase

Organism: Beta vulgaris
Source: MapMan bin assignment (PLAZA 5.0)

Genes assigned to this bin (3):
- EL10Ac6g15103
- EL10Ac7g16195
- EL10Ac9g21189

Identifier: 4.1.2.1.1
Parent bin: Amino acid metabolism > biosynthesis > aspartate family > asparagine
